Tetrahydrofolate biosynthesis in Thermus parvatiensis

Class: Cofactor biosynthesis. Proteins placed by automatic annotation (unreviewed entries).

Sub-pathway: 2-amino-4-hydroxy-6-hydroxymethyl-7,8-dihydropteridine diphosphate from 7,8-dihydroneopterin triphosphate
Step 3 of 4: dihydroneopterin aldolase (EC 4.1.2.25). Genes: RLTM_01120 (H7GDV7), AV541_10040 (A0A0X8D9Z7)
  7,8-dihydroneopterin = 6-hydroxymethyl-7,8-dihydropterin + glycolaldehyde [RHEA:10540]

Sub-pathway: 7,8-dihydrofolate from 2-amino-4-hydroxy-6-hydroxymethyl-7,8-dihydropteridine diphosphate and 4-aminobenzoate
Step 1 of 2: dihydropteroate synthase (EC 2.5.1.15). Genes: RLTM_01115 (H7GDV6)
  (7,8-dihydropterin-6-yl)methyl diphosphate + 4-aminobenzoate = 7,8-dihydropteroate + diphosphate [RHEA:19949]

Not placed at a step:
Other members. Genes: RLTM_09683 (H7GI08), AV541_02015 (A0A120HT19)
